A KEGG organism pathway
Organism: Huiozyma naganishii (Eukaryotes > Fungi > Ascomycetes > Saccharomycetes)
The steps and any description are KEGG's general ones. This genome's genes are matched to them by orthology.

[Reaction sequence 1 (genes listed for only part of it)]
Step 1: Propanoyl-CoA <=> Propenoyl-CoA. Propanoyl-CoA + Oxygen <=> Propenoyl-CoA + Hydrogen peroxide (R12356, EC 1.3.3.6). Catalysed by acyl-CoA oxidase: KNAG0B00630 (KNAG_0B00630).
Step 2: Propenoyl-CoA <=> 3-Hydroxypropionyl-CoA. 3-Hydroxypropionyl-CoA <=> Propenoyl-CoA + H2O (R03045, EC 4.2.1.-). Catalysed by multifunctional beta-oxidation protein: KNAG0A06960 (KNAG_0A06960).
Step 3: 3-Hydroxypropionyl-CoA => 3-Hydroxypropanoate. 3-Hydroxypropanoate + CoA <=> 3-Hydroxypropionyl-CoA + H2O (R03158, EC 3.1.2.4). Catalysed by 3-hydroxyisobutyryl-CoA hydrolase: KNAG0H01230 (KNAG_0H01230).
Step 4: 3-Hydroxypropanoate <=> 3-Oxopropanoate. Reaction R01608. No gene is listed for this step.
Step 5: 3-Oxopropanoate => Acetyl-CoA. Reaction R00705 or R00706. No gene is listed for this step.

[Further reactions]
* 2-Methylcitrate => (Z)-But-2-ene-1,2,3-tricarboxylate. 2-Methylcitrate <=> (Z)-But-2-ene-1,2,3-tricarboxylate + H2O (R04424, EC 4.2.1.79). Catalysed by 2-methylcitrate dehydratase: KNAG0D02470 (KNAG_0D02470).
* (2S,3R)-3-Hydroxybutane-1,2,3-tricarboxylate <=> Succinate. (2S,3R)-3-Hydroxybutane-1,2,3-tricarboxylate <=> Pyruvate + Succinate (R00409, EC 4.1.3.30). Catalysed by isocitrate/methylisocitrate lyase: KNAG0D02360 (KNAG_0D02360), KNAG0L01540 (KNAG_0L01540).
* Propanoyl-CoA <=> Propionyladenylate. Propionyladenylate + CoA <=> AMP + Propanoyl-CoA (R00926, EC 6.2.1.1). Catalysed by acetyl-CoA synthetase: KNAG0A04920 (KNAG_0A04920), KNAG0E04170 (KNAG_0E04170).
* Propionyladenylate <=> Propanoate. ATP + Propanoate <=> Diphosphate + Propionyladenylate (R01354, EC 6.2.1.1). Catalysed by acetyl-CoA synthetase: KNAG0A04920, KNAG0E04170.
* Enzyme N6-(dihydrolipoyl)lysine => Enzyme N6-(lipoyl)lysine. Enzyme N6-(dihydrolipoyl)lysine + NAD+ <=> Enzyme N6-(lipoyl)lysine + NADH + H+ (R07618, EC 1.8.1.4). Catalysed by dihydrolipoyl dehydrogenase: KNAG0L00360 (KNAG_0L00360).
* beta-Alanine <=> 3-Oxopropanoate. beta-Alanine + 2-Oxoglutarate <=> 3-Oxopropanoate + L-Glutamate (R00908, EC 2.6.1.19). Catalysed by 4-aminobutyrate aminotransferase / (S)-3-amino-2-methylpropionate transaminase: KNAG0D03810 (KNAG_0D03810).
* Acetyl-CoA => Malonyl-CoA. ATP + Acetyl-CoA + HCO3- <=> ADP + Orthophosphate + Malonyl-CoA (R00742, EC 6.4.1.2). Catalysed by acetyl-CoA carboxylase / biotin carboxylase 1: KNAG0I02460 (KNAG_0I02460).
* Succinate <=> Succinyl-CoA. GTP + Succinate + CoA <=> GDP + Orthophosphate + Succinyl-CoA (R00432, EC 6.2.1.4). Catalysed by succinyl-CoA synthetase alpha subunit: KNAG0B04010 (KNAG_0B04010); succinyl-CoA synthetase beta subunit: KNAG0K00520 (KNAG_0K00520).
* (S)-Lactaldehyde <=> Methylglyoxal. (S)-Lactaldehyde + NADP+ <=> Methylglyoxal + NADPH + H+ (R02260, EC 1.1.1.283). Catalysed by NADPH-dependent methylglyoxal reductase: KNAG0D00120 (KNAG_0D00120), KNAG0H03850 (KNAG_0H03850).

Name of this pathway: Propanoate metabolism - Huiozyma naganishii
KEGG pathway kng00640
Class: Metabolism > Carbohydrate metabolism
